A KEGG organism pathway
Organism: Novosphingobium aromaticivorans (Prokaryotes > Bacteria > Alphaproteobacteria > Novosphingobium)
Genes are placed on KEGG's reference pathway by orthology. The organism may not use every step.

Reaction sequence 1
1) 5-Phospho-alpha-D-ribose 1-diphosphate <=> 1-(5-Phospho-D-ribosyl)-ATP. 1-(5-Phospho-D-ribosyl)-ATP + Diphosphate <=> ATP + 5-Phospho-alpha-D-ribose 1-diphosphate (R01071, EC 2.4.2.17). Catalysed by ATP phosphoribosyltransferase: Saro_2919; ATP phosphoribosyltransferase regulatory subunit: Saro_2681.
2) 1-(5-Phospho-D-ribosyl)-ATP => Phosphoribosyl-AMP. 1-(5-Phospho-D-ribosyl)-ATP + H2O <=> Phosphoribosyl-AMP + Diphosphate (R04035, EC 3.6.1.31). Catalysed by phosphoribosyl-ATP pyrophosphohydrolase: Saro_1011.
3) Phosphoribosyl-AMP => 5-(5-Phospho-D-ribosylaminoformimino)-1-(5-phosphoribosyl)-imidazole-4-carboxamide. Phosphoribosyl-AMP + H2O <=> 5-(5-Phospho-D-ribosylaminoformimino)-1-(5-phosphoribosyl)-imidazole-4-carboxamide (R04037, EC 3.5.4.19). Catalysed by phosphoribosyl-AMP cyclohydrolase: Saro_2107.
4) 5-(5-Phospho-D-ribosylaminoformimino)-1-(5-phosphoribosyl)-imidazole-4-carboxamide <=> N-(5'-Phospho-D-1'-ribulosylformimino)-5-amino-1-(5''-phospho-D-ribosyl)-4-imidazolecarboxamide (R04640, EC 5.3.1.16). Catalysed by phosphoribosylformimino-5-aminoimidazole carboxamide ribotide isomerase: Saro_1009.
5) N-(5'-Phospho-D-1'-ribulosylformimino)-5-amino-1-(5''-phospho-D-ribosyl)-4-imidazolecarboxamide => D-erythro-1-(Imidazol-4-yl)glycerol 3-phosphate. N-(5'-Phospho-D-1'-ribulosylformimino)-5-amino-1-(5''-phospho-D-ribosyl)-4-imidazolecarboxamide + L-Glutamine <=> D-erythro-1-(Imidazol-4-yl)glycerol 3-phosphate + 1-(5'-Phosphoribosyl)-5-amino-4-imidazolecarboxamide + L-Glutamate (R04558, EC 4.3.2.10). Catalysed by imidazole glycerol-phosphate synthase subunit HisF: Saro_1010; imidazole glycerol-phosphate synthase subunit HisH: Saro_1007.
6) D-erythro-1-(Imidazol-4-yl)glycerol 3-phosphate => 3-(Imidazol-4-yl)-2-oxopropyl phosphate. D-erythro-1-(Imidazol-4-yl)glycerol 3-phosphate <=> 3-(Imidazol-4-yl)-2-oxopropyl phosphate + H2O (R03457, EC 4.2.1.19). Catalysed by imidazoleglycerol-phosphate dehydratase: Saro_1006.
7) 3-(Imidazol-4-yl)-2-oxopropyl phosphate <=> L-Histidinol phosphate. L-Histidinol phosphate + 2-Oxoglutarate <=> 3-(Imidazol-4-yl)-2-oxopropyl phosphate + L-Glutamate (R03243, EC 2.6.1.9). Catalysed by histidinol-phosphate aminotransferase: Saro_0695.
8) L-Histidinol phosphate => L-Histidinol. L-Histidinol phosphate + H2O <=> L-Histidinol + Orthophosphate (R03013, EC 3.1.3.15). Catalysed by histidinol-phosphatase: Saro_0975.
9) L-Histidinol => L-Histidinal. L-Histidinol + NAD+ <=> L-Histidinal + NADH + H+ (R03012, EC 1.1.1.23). Catalysed by histidinol dehydrogenase: Saro_2920.
10) L-Histidinal => L-Histidine. L-Histidinal + H2O + NAD+ <=> L-Histidine + NADH + H+ (R01163, EC 1.1.1.23). Catalysed by histidinol dehydrogenase: Saro_2920.

Further reactions
  Imidazole-4-acetaldehyde => Imidazole-4-acetate. Imidazole-4-acetaldehyde + NAD+ + H2O <=> Imidazole-4-acetate + NADH + H+ (R04065, EC 1.2.1.3). Catalysed by aldehyde dehydrogenase (NAD+): Saro_1197, Saro_1104, Saro_2938, Saro_3700, Saro_2599, Saro_2801.

Name of this pathway: Histidine metabolism - Novosphingobium aromaticivorans
KEGG pathway nar00340
Class: Metabolism > Amino acid metabolism

Modules complete in this genome
  Histidine biosynthesis, PRPP => histidine (M00026)
